Organism: Brassica oleracea
Source: MapMan bin assignment (PLAZA 5.0)

Genes assigned to this bin (2):
- BolC2t11499H
- BolC7t44184H

MapMan bin: RNA processing > organelle machinery > pre-mRNA splicing > mitochondrial RNA splicing > splicing factor (CFM9)
Identifier: 16.11.4.2.7
Parent bin: RNA processing > organelle machinery > pre-mRNA splicing > mitochondrial RNA splicing
